FAD biosynthesis in Acinetobacter shaoyimingii

Class: Cofactor biosynthesis. Proteins placed by automatic annotation (unreviewed entries).

Sub-pathway: FAD from FMN
Step 1 of 1: FAD synthase (EC 2.7.7.2); riboflavin kinase (EC 2.7.1.26). Genes: ribF (G8E00_15990, A0A6G8S025)
  FMN + ATP + H(+) = FAD + diphosphate [RHEA:17237]
  riboflavin + ATP = FMN + ADP + H(+) [RHEA:14357]
